MapMan bin: Protein homeostasis > proteolysis > metallopeptidase activities > M8-class metalloprotease (Leishmanolysin)
Species: Erigeron canadensis
Database: MapMan bin assignment (PLAZA 5.0)
Identifier: 19.4.5.2
Parent bin: Protein homeostasis > proteolysis > metallopeptidase activities

Genes assigned to this bin (2):
- ECA232G0159
- ECA247G1056
